UDP-alpha-D-xylose biosynthesis in Bombyx mandarina

Class: Nucleotide-sugar biosynthesis. Proteins placed by automatic annotation (unreviewed entries).

Sub-pathway: UDP-alpha-D-xylose from UDP-alpha-D-glucuronate
Step 1 of 1: UDP-glucuronate decarboxylase (EC 4.1.1.35). Genes: LOC114247979 (A0A6J2K7D2)
  UDP-alpha-D-glucuronate + H(+) = UDP-alpha-D-xylose + CO2 [RHEA:23916]
